A KEGG organism pathway
Organism: Megasphaera elsdenii (Prokaryotes > Bacteria > other Bacillota > Megasphaera)
The steps and any description are KEGG's general ones. This genome's genes are matched to them by orthology.

Reaction sequence 1
1. L-Serine <=> O-Acetyl-L-serine. L-Serine + Acetyl-CoA <=> O-Acetyl-L-serine + CoA (R00586, EC 2.3.1.30). Catalysed by serine O-acetyltransferase: MELS_0644.
2. O-Acetyl-L-serine + Hydrogen sulfide => L-Cysteine. O-Acetyl-L-serine + Hydrogen sulfide <=> L-Cysteine + Acetate (R00897, EC 2.5.1.47). Catalysed by cysteine synthase: MELS_0643, MELS_1718.

Reaction sequence 2 (genes listed for only part of it)
1. L-Aspartate => 4-Phospho-L-aspartate. ATP + L-Aspartate <=> ADP + 4-Phospho-L-aspartate (R00480, EC 2.7.2.4). Catalysed by aspartate kinase: MELS_2095.
2. 4-Phospho-L-aspartate => L-Aspartate 4-semialdehyde. L-Aspartate 4-semialdehyde + Orthophosphate + NADP+ <=> 4-Phospho-L-aspartate + NADPH + H+ (R02291, EC 1.2.1.11). Catalysed by aspartate-semialdehyde dehydrogenase: MELS_1018.
3. L-Aspartate 4-semialdehyde <=> L-Homoserine. L-Homoserine + NAD+ <=> L-Aspartate 4-semialdehyde + NADH + H+ (R01773, EC 1.1.1.3). Catalysed by homoserine dehydrogenase: MELS_0958. Alternatively: L-Homoserine + NADP+ <=> L-Aspartate 4-semialdehyde + NADPH + H+ (R01775, EC 1.1.1.3). Catalysed by homoserine dehydrogenase: MELS_0958.
4. L-Homoserine <=> O-Succinyl-L-homoserine. Succinyl-CoA + L-Homoserine <=> CoA + O-Succinyl-L-homoserine (R01777, EC 2.3.1.46). Catalysed by homoserine O-succinyltransferase/O-acetyltransferase: MELS_2190.
5. O-Succinyl-L-homoserine => L-Cystathionine. Reaction R03260. No gene is listed for this step.
6. From the product of step 3: L-Homoserine => O-Phospho-L-homoserine. ATP + L-Homoserine <=> ADP + O-Phospho-L-homoserine (R01771, EC 2.7.1.39). Catalysed by homoserine kinase: MELS_0959.
7. O-Phospho-L-homoserine => L-Cystathionine. Reaction R13363. No gene is listed for this step.
8. L-Cystathionine => L-Homocysteine. L-Cystathionine + H2O <=> L-Homocysteine + Ammonia + Pyruvate (R01286, EC 4.4.1.13). Catalysed by cysteine-S-conjugate beta-lyase: MELS_0435, MELS_1358, MELS_1371.
9. L-Homocysteine => L-Methionine. 5-Methyltetrahydrofolate + L-Homocysteine <=> Tetrahydrofolate + L-Methionine (R00946, EC 2.1.1.13). Catalysed by 5-methyltetrahydrofolate--homocysteine methyltransferase: MELS_1849.

Reaction sequence 3 (genes listed for only part of it)
1. L-Methionine => S-Adenosyl-L-methionine. Orthophosphate + Diphosphate + S-Adenosyl-L-methionine <=> ATP + L-Methionine + H2O (R00177, EC 2.5.1.6). Catalysed by S-adenosylmethionine synthetase: MELS_1763.
2. S-Adenosyl-L-methionine => S-Adenosyl-L-homocysteine. Reaction R04858. No gene is listed for this step.
3. S-Adenosyl-L-homocysteine => L-Homocysteine. S-Adenosyl-L-homocysteine + H2O <=> Adenosine + L-Homocysteine (R00192, EC 3.13.2.1). Catalysed by adenosylhomocysteinase: MELS_1736.
4. L-Serine + L-Homocysteine => L-Cystathionine. Reaction R01290. No gene is listed for this step.

Further reactions
- S-Adenosyl-L-methionine => S-Adenosylmethioninamine. S-Adenosyl-L-methionine + H+ <=> S-Adenosylmethioninamine + CO2 (R00178, EC 4.1.1.50). Catalysed by S-adenosylmethionine decarboxylase: MELS_1780, MELS_1998.
- S-Adenosylmethioninamine => 5'-Methylthioadenosine. S-Adenosylmethioninamine + Putrescine <=> 5'-Methylthioadenosine + Spermidine (R01920, EC 2.5.1.16). Catalysed by spermidine synthase: MELS_0168.
- 5'-Methylthioadenosine => S-Methyl-5-thio-D-ribose 1-phosphate. 5'-Methylthioadenosine + Orthophosphate <=> Adenine + S-Methyl-5-thio-D-ribose 1-phosphate (R01402, EC 2.4.2.28). Catalysed by purine-nucleoside/S-methyl-5'-thioadenosine phosphorylase / adenosine deaminase: MELS_0194.
- S-Methyl-5-thio-D-ribose 1-phosphate <=> S-Methyl-5-thio-D-ribulose 1-phosphate (R04420, EC 5.3.1.23). Catalysed by methylthioribose-1-phosphate isomerase: MELS_1737.
- Methanethiol => L-Methionine. O-Acetyl-L-homoserine + Methanethiol <=> L-Methionine + Acetate (R00651, EC 2.5.1.49). Catalysed by O-acetylhomoserine (thiol)-lyase: MELS_2189.
- 5'-Methylthioadenosine => 5'-S-Methyl-5'-thioinosine. 5'-Methylthioadenosine + H2O <=> 5'-S-Methyl-5'-thioinosine + Ammonia (R09660, EC 3.5.4.31). Catalysed by 5-methylthioadenosine/S-adenosylhomocysteine deaminase: MELS_1735.
- 5'-S-Methyl-5'-thioinosine => S-Methyl-5-thio-D-ribose 1-phosphate. 5'-S-Methyl-5'-thioinosine + Orthophosphate <=> Hypoxanthine + S-Methyl-5-thio-D-ribose 1-phosphate (R09668, EC 2.4.2.44). Catalysed by 5'-methylthioinosine phosphorylase: MELS_1738.
- L-Homocysteine => L-Methionine. S-Methyl-L-methionine + L-Homocysteine <=> 2 L-Methionine (R11063, EC 2.1.1.10). Catalysed by homocysteine S-methyltransferase: MELS_1389.
- S-Inosyl-L-homocysteine => S-Adenosyl-L-homocysteine. S-Adenosyl-L-homocysteine + H2O <=> S-Inosyl-L-homocysteine + Ammonia (R00193, EC 3.5.4.28). Catalysed by 5-methylthioadenosine/S-adenosylhomocysteine deaminase: MELS_1735.
- L-Homoserine => O-Acetyl-L-homoserine. Acetyl-CoA + L-Homoserine <=> CoA + O-Acetyl-L-homoserine (R01776, EC 2.3.1.31). Catalysed by homoserine O-succinyltransferase/O-acetyltransferase: MELS_2190.
- O-Acetyl-L-homoserine => L-Homocysteine. O-Acetyl-L-homoserine + Hydrogen sulfide <=> L-Homocysteine + Acetate (R01287, EC 2.5.1.49). Catalysed by O-acetylhomoserine (thiol)-lyase: MELS_2189.
- O-Acetyl-L-homoserine => L-Homocysteine. O-Acetyl-L-homoserine + Thiosulfate + Thioredoxin + H+ <=> L-Homocysteine + Sulfite + Thioredoxin disulfide + Acetate (R02026). Catalysed by O-acetylhomoserine (thiol)-lyase: MELS_2189.
- 2-Oxobutanoate <=> (S)-2-Aminobutanoate. (S)-2-Aminobutanoate + 2-Oxoglutarate <=> 2-Oxobutanoate + L-Glutamate (R10991, EC 2.6.1.42). Catalysed by branched-chain amino acid aminotransferase: MELS_0586.
- L-Cysteine <=> Pyruvate. L-Cysteine + H2O <=> Hydrogen sulfide + Pyruvate + Ammonia (R00782, EC 4.4.1.13). Catalysed by cysteine-S-conjugate beta-lyase: MELS_0435, MELS_1358, MELS_1371.
- 3-Sulfino-L-alanine => 3-Sulfinylpyruvate. 3-Sulfino-L-alanine + 2-Oxoglutarate <=> 3-Sulfinylpyruvate + L-Glutamate (R02619, EC 2.6.1.1). Catalysed by aspartate aminotransferase: MELS_1033.
- Mercaptopyruvate => 3-Mercaptolactate. 3-Mercaptolactate + NAD+ <=> Mercaptopyruvate + NADH + H+ (R03104, EC 1.1.1.27). Catalysed by L-lactate dehydrogenase: MELS_1294.
- L-Cysteine <=> Mercaptopyruvate. L-Cysteine + 2-Oxoglutarate <=> Mercaptopyruvate + Glutamate (R00896, EC 2.6.1.1). Catalysed by aspartate aminotransferase: MELS_1033.
- L-Cysteate <=> 3-Sulfopyruvate. L-Cysteate + 2-Oxoglutarate <=> 3-Sulfopyruvate + L-Glutamate (R02433, EC 2.6.1.1). Catalysed by aspartate aminotransferase: MELS_1033.
- D-Cysteine => Pyruvate. D-Cysteine + H2O <=> Hydrogen sulfide + Ammonia + Pyruvate (R01874, EC 4.4.1.15). Catalysed by D-cysteine desulfhydrase: MELS_0576.
- L-Cystine => Thiocysteine. L-Cystine + H2O <=> Pyruvate + Ammonia + Thiocysteine (R02408, EC 4.4.1.13). Catalysed by cysteine-S-conjugate beta-lyase: MELS_0435, MELS_1358, MELS_1371.
- L-Serine => Dehydroalanine. L-Serine <=> Dehydroalanine + H2O (R00590, EC 4.3.1.17). Catalysed by L-serine dehydratase: MELS_0290, MELS_0291.
- O-Phospho-L-serine <=> 3-Phosphonooxypyruvate. O-Phospho-L-serine + 2-Oxoglutarate <=> 3-Phosphonooxypyruvate + L-Glutamate (R04173, EC 2.6.1.52). Catalysed by phosphoserine aminotransferase: MELS_0903.
- 3-Phosphonooxypyruvate <=> 3-Phospho-D-glycerate. 3-Phospho-D-glycerate + NAD+ <=> 3-Phosphonooxypyruvate + NADH + H+ (R01513, EC 1.1.1.95). Catalysed by D-3-phosphoglycerate dehydrogenase / 2-oxoglutarate reductase: MELS_0211, MELS_0679, MELS_0683, MELS_0904.
- O-Phospho-L-serine => L-Cysteine. O-Phospho-L-serine + Hydrogen sulfide <=> L-Cysteine + Orthophosphate (R07274, EC 2.5.1.47). Catalysed by cysteine synthase: MELS_0643, MELS_1718.

This pathway is Cysteine and methionine metabolism - Megasphaera elsdenii.
KEGG pathway med00270
Class: Metabolism > Amino acid metabolism

Modules complete in this genome
- Cysteine biosynthesis, serine => cysteine (M00021)
